# Toll and Imd signaling pathway - Neodiprion lecontei (redheaded pine sawfly)
KEGG pathway nlo04624
Organism: Neodiprion lecontei (redheaded pine sawfly) (Eukaryotes > Animals > Insects > Hymenoptera)
The steps and any description are KEGG's general ones. This genome's genes are matched to them by orthology.
Class: Organismal Systems > Immune system

Interactions and regulation (reference wiring, genes placed by orthology):
- 107221464 [GNBP3] activates 107225221 [MODSP].
- 107223235 [PGRP]/107216517 [PGRP]/107216706 [PGRP] activates 107225221 [MODSP].
- 107223235 [PGRP]/107216517 [PGRP]/107216706 [PGRP] binds 107220563 [GNBP1].
- 107220563 [GNBP1] activates 107225221 [MODSP].
- spz/spz5/107217874 [SPZ] activates Tl group (Tl, Tollo, Toll-7, 107216804 [TL]).
- Tl group activates Myd88.
- Duox/107226508 [DUOX] activates Hydrogen peroxide.
- Mekk1 activates lic by phosphorylation.
- lic activates 107216651 [P38] by phosphorylation.
- 107216651 [P38] activates Atf-2 by phosphorylation.
- eff binds Uev1A and Diap2.
- Uev1A binds 107221671 [UBE2N].
- Diap2 binds 107221671 [UBE2N].
- Diap2 binds Dredd (ubiquitination).
- Tak1 activates 107223169 [MAP2K7] by phosphorylation.
- 107223169 [MAP2K7] activates bsk by phosphorylation.
- casp inhibits Rel.

Genes:
- 107221464: beta-1,3-glucan-binding protein 1 isoform X1 [K20692]
- 107220563: beta-1,3-glucan-binding protein 1 isoform X1 [K20697]
- 107223235: peptidoglycan recognition protein [K01446]
- 107216517: peptidoglycan-recognition protein SC2 [K01446]
- 107216706: peptidoglycan recognition protein isoform X1 [K01446]
- 107225221: modular serine protease [K20674; EC 3.4.21.-]
- 107225288: serine protease persephone isoform X1 [K20675]
- 107220448: venom protease isoform X1 [K20675]
- spz (107223241): protein spaetzle [K20694]
- 107217874: uncharacterized protein LOC107217874 isoform X1 [K20694]
- spz5 (107221089): protein spaetzle 5 isoform X1 [K20694]
- Tl (107221983): protein toll [K18809]
- 107216804: toll-like receptor 6 [K18809]
- Tollo (107220632): toll-like receptor Tollo [K18809]
- Toll-7 (107220631): toll-like receptor 7 [K18809]
- Myd88 (107220645): myeloid differentiation primary response protein MyD88 [K04729]
- pll (107218393): pelle-like serine/threonine-protein kinase pik-1 [K04730; EC 2.7.11.1]
- 107220334: pelle-like serine/threonine-protein kinase pik-1 [K04730; EC 2.7.11.1]
- slmb (107226763): beta-TrCP isoform X1 [K03362]
- eff (107218806): ubiquitin-conjugating enzyme E2-17 kDa [K06689; EC 2.3.2.23]
- Diap2 (107219082): baculoviral IAP repeat-containing protein 7 isoform X1 [K16060]
- Uev1A (107228174): ubiquitin-conjugating enzyme E2 variant 2 [K10704]
- 107221671: ubiquitin-conjugating enzyme E2 N isoform X1 [K10580; EC 2.3.2.23]
- Dredd (107222385): caspase-8 isoform X1 [K04398; EC 3.4.22.61]
- Tak1 (107224970): mitogen-activated protein kinase kinase kinase 7 isoform X1 [K04427; EC 2.7.11.25]
- Mekk1 (107222795): mitogen-activated protein kinase kinase kinase 4 isoform X1 [K04428; EC 2.7.11.25]
- lic (107221267): dual specificity mitogen-activated protein kinase kinase 6 isoform X1 [K04432; EC 2.7.12.2]
- 107216651: mitogen-activated protein kinase p38b isoform X2 [K04441; EC 2.7.11.24]
- Atf-2 (107225369): cyclic AMP-dependent transcription factor ATF-2 isoform X1 [K04450]
- Duox (107224630): dual oxidase isoform X2 [K13411; EC 1.6.3.1, 1.11.1.-]
- 107226508: dual oxidase [K13411; EC 1.6.3.1, 1.11.1.-]
- 107223169: dual specificity mitogen-activated protein kinase kinase 7 isoform X1 [K04431; EC 2.7.12.2]
- bsk (107225375): stress-activated protein kinase JNK isoform X1 [K04440; EC 2.7.11.24]
- Jra (107216672): transcription factor AP-1 [K04448]
- 107221824: uncharacterized protein LOC107221824 isoform X1 [K09255]
- 107220941: uncharacterized protein LOC107220941 isoform X1 [K09255]
- Rel (107227385): nuclear factor NF-kappa-B p105 subunit isoform X1 [K02580]
- casp (107224886): FAS-associated factor 1 isoform X1 [K20703]
